One subsystem of EMBL GEMs Thermoanaerobaculum aquaticum MP 01, a genome-scale metabolic model of Thermoanaerobaculum aquaticum MP 01: 96 reactions and 39 genes.
The model file names no subsystems; reactions are grouped by the subsystem or pathway that their identifiers have in BiGG, VMH, KEGG or MetaCyc, so a group may be only a fragment of its pathway.

reaction | equation | compartment | EC | gene rule | PMID
3-oxoacyl-[acyl-carrier-protein] reductase (n-C4:0) | Acetoacetyl-ACP + H+ + Nicotinamide adenine dinucleotide phosphate - reduced <-> (3R)-3-Hydroxyacyl-[acyl-carrier protein] + Nicotinamide adenine dinucleotide phosphate | cytosol | 1.1.1.100 | WP_038046275.1 or WP_038050357.1 or WP_081799970.1 | -
3-hydroxyacyl-[acyl-carrier-protein] dehydratase (n-C4:0) | (3R)-3-Hydroxyacyl-[acyl-carrier protein] -> But-2-enoyl-[acyl-carrier protein] + H2O | cytosol | 4.2.1.58 | WP_038049541.1 | -
Enoyl-[acyl-carrier-protein] reductase (NADH) (n-C4:0) | But-2-enoyl-[acyl-carrier protein] + H+ + Nicotinamide adenine dinucleotide - reduced -> Butyryl-ACP (n-C4:0ACP) + Nicotinamide adenine dinucleotide | cytosol | 2.3.1.- | - | -
3-oxoacyl-[acyl-carrier-protein] synthase (n-C6:0) | Butyryl-ACP (n-C4:0ACP) + H+ + Malonyl-[acyl-carrier protein] -> 3-Oxohexanoyl-[acyl-carrier protein] + Acyl carrier protein + CO2 | cytosol | 2.3.1.86 | WP_038046901.1 or WP_038049560.1 or WP_038049914.1 or WP_038050359.1 | -
3-oxoacyl-[acyl-carrier-protein] reductase (n-C6:0) | 3-Oxohexanoyl-[acyl-carrier protein] + H+ + Nicotinamide adenine dinucleotide phosphate - reduced <-> (R)-3-Hydroxyhexanoyl-[acyl-carrier protein] + Nicotinamide adenine dinucleotide phosphate | cytosol | 2.3.1.86 | WP_038046275.1 or WP_038050357.1 or WP_081799970.1 | -
3-hydroxyacyl-[acyl-carrier-protein] dehydratase (n-C6:0) | (R)-3-Hydroxyhexanoyl-[acyl-carrier protein] -> H2O + Trans-Hex-2-enoyl-[acyl-carrier protein] | cytosol | 4.2.1.59 | WP_038049541.1 | -
Enoyl-[acyl-carrier-protein] reductase (NADH) (n-C6:0) | H+ + Nicotinamide adenine dinucleotide - reduced + Trans-Hex-2-enoyl-[acyl-carrier protein] -> Hexanoyl-ACP (n-C6:0ACP) + Nicotinamide adenine dinucleotide | cytosol | 2.3.1.- | - | -
3-oxoacyl-[acyl-carrier-protein] synthase (n-C8:0) | H+ + Hexanoyl-ACP (n-C6:0ACP) + Malonyl-[acyl-carrier protein] -> 3-Oxooctanoyl-[acyl-carrier protein] + Acyl carrier protein + CO2 | cytosol | 2.3.1.86 | WP_038046901.1 or WP_038049560.1 or WP_038049914.1 or WP_038050359.1 | -
3-oxoacyl-[acyl-carrier-protein] reductase (n-C8:0) | 3-Oxooctanoyl-[acyl-carrier protein] + H+ + Nicotinamide adenine dinucleotide phosphate - reduced <-> (R)-3-Hydroxyoctanoyl-[acyl-carrier protein] + Nicotinamide adenine dinucleotide phosphate | cytosol | 2.3.1.86 | WP_038046275.1 or WP_038050357.1 or WP_081799970.1 | -
3-hydroxyacyl-[acyl-carrier-protein] dehydratase (n-C8:0) | (R)-3-Hydroxyoctanoyl-[acyl-carrier protein] -> H2O + Trans-Oct-2-enoyl-[acyl-carrier protein] | cytosol | 4.2.1.59 | WP_038049541.1 | -
Enoyl-[acyl-carrier-protein] reductase (NADH) (n-C8:0) | H+ + Nicotinamide adenine dinucleotide - reduced + Trans-Oct-2-enoyl-[acyl-carrier protein] -> Nicotinamide adenine dinucleotide + Octanoyl-ACP (n-C8:0ACP) | cytosol | 2.3.1.- | - | -
3-oxoacyl-[acyl-carrier-protein] synthase (n-C10:0) | H+ + Malonyl-[acyl-carrier protein] + Octanoyl-ACP (n-C8:0ACP) -> 3-Oxodecanoyl-[acyl-carrier protein] + Acyl carrier protein + CO2 | cytosol | 2.3.1.86 | WP_038046901.1 or WP_038049560.1 or WP_038049914.1 or WP_038050359.1 | -
3-oxoacyl-[acyl-carrier-protein] reductase (n-C10:0) | 3-Oxodecanoyl-[acyl-carrier protein] + H+ + Nicotinamide adenine dinucleotide phosphate - reduced <-> (R)-3-Hydroxydecanoyl-[acyl-carrier protein] + Nicotinamide adenine dinucleotide phosphate | cytosol | 2.3.1.86 | WP_038046275.1 or WP_038050357.1 or WP_081799970.1 | -
3-hydroxyacyl-[acyl-carrier-protein] dehydratase (n-C10:0) | (R)-3-Hydroxydecanoyl-[acyl-carrier protein] -> H2O + Trans-Dec-2-enoyl-[acyl-carrier protein] | cytosol | 4.2.1.59 | WP_038049541.1 | -
Enoyl-[acyl-carrier-protein] reductase (NADH) (n-C10:0) | H+ + Nicotinamide adenine dinucleotide - reduced + Trans-Dec-2-enoyl-[acyl-carrier protein] -> Decanoyl-ACP (n-C10:0ACP) + Nicotinamide adenine dinucleotide | cytosol | 2.3.1.- | - | -
3-oxoacyl-[acyl-carrier-protein] synthase (n-C12:0) | Decanoyl-ACP (n-C10:0ACP) + H+ + Malonyl-[acyl-carrier protein] -> 3-Oxododecanoyl-[acyl-carrier protein] + Acyl carrier protein + CO2 | cytosol | 2.3.1.86 | WP_038046901.1 or WP_038049560.1 or WP_038049914.1 or WP_038050359.1 | -
3-oxoacyl-[acyl-carrier-protein] reductase (n-C12:0) | 3-Oxododecanoyl-[acyl-carrier protein] + H+ + Nicotinamide adenine dinucleotide phosphate - reduced <-> (R)-3-Hydroxydodecanoyl-[acyl-carrier protein] + Nicotinamide adenine dinucleotide phosphate | cytosol | 2.3.1.86 | WP_038046275.1 or WP_038050357.1 or WP_081799970.1 | -
3-hydroxyacyl-[acyl-carrier-protein] dehydratase (n-C12:0) | (R)-3-Hydroxydodecanoyl-[acyl-carrier protein] -> H2O + Trans-Dodec-2-enoyl-[acyl-carrier protein] | cytosol | 4.2.1.59 | WP_038049541.1 | -
Enoyl-[acyl-carrier-protein] reductase (NADPH) (n-C12:0) | H+ + Nicotinamide adenine dinucleotide phosphate - reduced + Trans-Dodec-2-enoyl-[acyl-carrier protein] -> Dodecanoyl-ACP (n-C12:0ACP) + Nicotinamide adenine dinucleotide phosphate | cytosol | 2.3.1.86 | - | -
3-oxoacyl-[acyl-carrier-protein] synthase (n-C14:0) | Dodecanoyl-ACP (n-C12:0ACP) + H+ + Malonyl-[acyl-carrier protein] -> 3-Oxotetradecanoyl-[acyl-carrier protein] + Acyl carrier protein + CO2 | cytosol | 2.3.1.86 | WP_038046901.1 or WP_038049560.1 or WP_038049914.1 or WP_038050359.1 | -
3-oxoacyl-[acyl-carrier-protein] reductase (n-C14:0) | 3-Oxotetradecanoyl-[acyl-carrier protein] + H+ + Nicotinamide adenine dinucleotide phosphate - reduced <-> (R)-3-Hydroxytetradecanoyl-[acyl-carrier protein] + Nicotinamide adenine dinucleotide phosphate | cytosol | 2.3.1.86 | WP_038046275.1 or WP_038050357.1 or WP_081799970.1 | -
3-hydroxyacyl-[acyl-carrier-protein] dehydratase (n-C14:0) | (R)-3-Hydroxytetradecanoyl-[acyl-carrier protein] -> H2O + Trans-Tetradec-2-enoyl-[acyl-carrier protein] | cytosol | 4.2.1.59 | WP_038049541.1 | -
Enoyl-[acyl-carrier-protein] reductase (NADPH) (n-C14:0) | H+ + Nicotinamide adenine dinucleotide phosphate - reduced + Trans-Tetradec-2-enoyl-[acyl-carrier protein] -> Myristoyl-ACP (n-C14:0ACP) + Nicotinamide adenine dinucleotide phosphate | cytosol | 2.3.1.86 | - | -
3-oxoacyl-[acyl-carrier-protein] synthase (n-C16:0) | H+ + Malonyl-[acyl-carrier protein] + Myristoyl-ACP (n-C14:0ACP) -> 3-Oxohexadecanoyl-[acyl-carrier protein] + Acyl carrier protein + CO2 | cytosol | 2.3.1.86 | WP_038046901.1 or WP_038049560.1 or WP_038049914.1 or WP_038050359.1 | -
3-oxoacyl-[acyl-carrier-protein] reductase (n-C16:0) | 3-Oxohexadecanoyl-[acyl-carrier protein] + H+ + Nicotinamide adenine dinucleotide phosphate - reduced <-> R-3-hydroxypalmitoyl-[acyl-carrier protein] + Nicotinamide adenine dinucleotide phosphate | cytosol | 2.3.1.86 | WP_038046275.1 or WP_038050357.1 or WP_081799970.1 | -
3-hydroxyacyl-[acyl-carrier-protein] dehydratase (n-C16:0) | R-3-hydroxypalmitoyl-[acyl-carrier protein] -> H2O + Trans-Hexadec-2-enoyl-[acyl-carrier protein] | cytosol | 4.2.1.59 | WP_038049541.1 | -
Enoyl-[acyl-carrier-protein] reductase (NADH) (n-C16:0) | H+ + Nicotinamide adenine dinucleotide - reduced + Trans-Hexadec-2-enoyl-[acyl-carrier protein] -> Nicotinamide adenine dinucleotide + Palmitoyl-ACP (n-C16:0ACP) | cytosol | 1.3.1.9 | - | -
3-oxoacyl-[acyl-carrier-protein] synthase (n-C18:0) | H+ + Malonyl-[acyl-carrier protein] + Palmitoyl-ACP (n-C16:0ACP) -> 3-Oxooctadecanoyl-[acyl-carrier protein] + Acyl carrier protein + CO2 | cytosol | 2.3.1.41 | WP_038046901.1 or WP_038049560.1 or WP_038049914.1 or WP_038050359.1 | -
3-oxoacyl-[acyl-carrier-protein] reductase (n-C18:0) | 3-Oxooctadecanoyl-[acyl-carrier protein] + H+ + Nicotinamide adenine dinucleotide phosphate - reduced <-> (R)-3-Hydroxyoctadecanoyl-[acyl-carrier protein] + Nicotinamide adenine dinucleotide phosphate | cytosol | 1.1.1.100 | WP_038046275.1 or WP_038050357.1 or WP_081799970.1 | -
3-hydroxyacyl-[acyl-carrier-protein] dehydratase (n-C18:0) | (R)-3-Hydroxyoctadecanoyl-[acyl-carrier protein] -> H2O + Trans-octadec-2-enoyl-[acyl-carrier protein] | cytosol | 4.2.1.61 | WP_038049541.1 | -
Enoyl-[acyl-carrier-protein] reductase (NADH) (n-C18:0) | H+ + Nicotinamide adenine dinucleotide - reduced + Trans-octadec-2-enoyl-[acyl-carrier protein] -> Nicotinamide adenine dinucleotide + Octadecanoyl-ACP (n-C18:0ACP) | cytosol | 1.3.1.9 | - | -
Enoyl-[acyl-carrier-protein] reductase (NADPH) (n-C18:0) | H+ + Nicotinamide adenine dinucleotide phosphate - reduced + Trans-octadec-2-enoyl-[acyl-carrier protein] -> Nicotinamide adenine dinucleotide phosphate + Octadecanoyl-ACP (n-C18:0ACP) | cytosol | 1.3.1.10 | - | -
Acyl-[acyl-carrier-protein] synthetase  (n-C16:0) | Acyl carrier protein + ATP + Hexadecanoate (n-C16:0) -> AMP + Palmitoyl-ACP (n-C16:0ACP) + Diphosphate | cytosol | 6.2.1.20 | - | -
Acyl-[acyl-carrier-protein] synthetase  (n-C16:1) | Acyl carrier protein + ATP + Hexadecenoate (n-C16:1) -> AMP + Cis-hexadec-9-enoyl-[acyl-carrier protein] (n-C16:1) + Diphosphate | cytosol | - | - | -
3-oxoacyl-[acyl-carrier-protein] synthase (n-C18:1) | H+ + Cis-hexadec-9-enoyl-[acyl-carrier protein] (n-C16:1) + Malonyl-[acyl-carrier protein] -> 3-oxo-cis-vacc-11-enoyl-[acyl-carrier protein] + Acyl carrier protein + CO2 | cytosol | 2.3.1.179 | WP_038046901.1 or WP_038049560.1 or WP_038049914.1 or WP_038050359.1 | -
3-oxoacyl-[acyl-carrier-protein] reductase (n-C18:1) | 3-oxo-cis-vacc-11-enoyl-[acyl-carrier protein] + H+ + Nicotinamide adenine dinucleotide phosphate - reduced -> (R)-3-hydroxy-cis-vacc-11-enoyl-[acyl-carrier protein] + Nicotinamide adenine dinucleotide phosphate | cytosol | 1.1.1.100 | WP_038046275.1 or WP_038050357.1 or WP_081799970.1 | -
3-hydroxyacyl-[acyl-carrier-protein] dehydratase (n-C18:1) | (R)-3-hydroxy-cis-vacc-11-enoyl-[acyl-carrier protein] -> H2O + Trans-3-cis-11-vacceoyl-[acyl-carrier protein] | cytosol | 4.2.1.61 | WP_038049541.1 | -
Enoyl-[acyl-carrier-protein] reductase (NADPH) (n-C18:1) | H+ + Nicotinamide adenine dinucleotide phosphate - reduced + Trans-3-cis-11-vacceoyl-[acyl-carrier protein] -> Nicotinamide adenine dinucleotide phosphate + Cis-octadec-11-enoyl-[acyl-carrier protein] (n-C18:1) | cytosol | 1.3.1.10 | - | -
Acyl-[acyl-carrier-protein] synthetase  (n-C18:1) | Acyl carrier protein + ATP + Octadecenoate (n-C18:1) -> AMP + Cis-octadec-11-enoyl-[acyl-carrier protein] (n-C18:1) + Diphosphate | cytosol | - | - | -
Acyl-[acyl-carrier-protein] synthetase  (n-C12:0) | Acyl carrier protein + ATP + Dodecanoate (n-C12:0) -> AMP + Dodecanoyl-ACP (n-C12:0ACP) + Diphosphate | cytosol | 6.2.1. | - | -
Trans-2-decenoyl-ACP isomerase | Trans-Dec-2-enoyl-[acyl-carrier protein] <-> Cis-dec-3-enoyl-[acyl-carrier protein] (n-C10:1) | cytosol | - | - | -
3-oxoacyl-[acyl-carrier-protein] synthase (n-C12:1) | Cis-dec-3-enoyl-[acyl-carrier protein] (n-C10:1) + H+ + Malonyl-[acyl-carrier protein] -> 3-oxo-cis-dodec-5-enoyl-[acyl-carrier protein] + Acyl carrier protein + CO2 | cytosol | 2.3.1.41 | WP_038046901.1 or WP_038049560.1 or WP_038049914.1 or WP_038050359.1 | -
3-oxoacyl-[acyl-carrier-protein] reductase (n-C12:1) | 3-oxo-cis-dodec-5-enoyl-[acyl-carrier protein] + H+ + Nicotinamide adenine dinucleotide phosphate - reduced -> (R)-3-hydroxy-cis-dodec-5-enoyl-[acyl-carrier protein] + Nicotinamide adenine dinucleotide phosphate | cytosol | 1.1.1.100 | WP_038046275.1 or WP_038050357.1 or WP_081799970.1 | -
3-hydroxyacyl-[acyl-carrier-protein] dehydratase (n-C12:1) | (R)-3-hydroxy-cis-dodec-5-enoyl-[acyl-carrier protein] -> H2O + Trans-3-cis-5-dodecenoyl-[acyl-carrier protein] | cytosol | 4.2.1.61 | WP_038049541.1 | -
Enoyl-[acyl-carrier-protein] reductase (NADPH) (n-C12:1) | H+ + Nicotinamide adenine dinucleotide phosphate - reduced + Trans-3-cis-5-dodecenoyl-[acyl-carrier protein] -> Cis-dodec-5-enoyl-[acyl-carrier protein] (n-C12:1) + Nicotinamide adenine dinucleotide phosphate | cytosol | 1.3.1.10 | - | -
3-oxoacyl-[acyl-carrier-protein] synthase (n-C14:1) | Cis-dodec-5-enoyl-[acyl-carrier protein] (n-C12:1) + H+ + Malonyl-[acyl-carrier protein] -> 3-oxo-cis-myristol-7-eoyl-[acyl-carrier protein] + Acyl carrier protein + CO2 | cytosol | 2.3.1.41 | WP_038046901.1 or WP_038049560.1 or WP_038049914.1 or WP_038050359.1 | -
3-oxoacyl-[acyl-carrier-protein] reductase (n-C14:1) | 3-oxo-cis-myristol-7-eoyl-[acyl-carrier protein] + H+ + Nicotinamide adenine dinucleotide phosphate - reduced -> (R)-3-hydroxy-cis-myristol-7-eoyl-[acyl-carrier protein] + Nicotinamide adenine dinucleotide phosphate | cytosol | 1.1.1.100 | WP_038046275.1 or WP_038050357.1 or WP_081799970.1 | -
3-hydroxyacyl-[acyl-carrier-protein] dehydratase (n-C14:1) | (R)-3-hydroxy-cis-myristol-7-eoyl-[acyl-carrier protein] -> H2O + Trans-3-cis-7-myristoleoyl-[acyl-carrier protein] | cytosol | 4.2.1.61 | WP_038049541.1 | -
Enoyl-[acyl-carrier-protein] reductase (NADH) (n-C14:1) | H+ + Nicotinamide adenine dinucleotide - reduced + Trans-3-cis-7-myristoleoyl-[acyl-carrier protein] -> Nicotinamide adenine dinucleotide + Cis-tetradec-7-enoyl-[acyl-carrier protein] (n-C14:1) | cytosol | 1.3.1.9 | - | -
3-oxoacyl-[acyl-carrier-protein] synthase (n-C16:1) | H+ + Malonyl-[acyl-carrier protein] + Cis-tetradec-7-enoyl-[acyl-carrier protein] (n-C14:1) -> 3-oxo-cis-palm-9-eoyl-[acyl-carrier protein] + Acyl carrier protein + CO2 | cytosol | 2.3.1.41 | WP_038046901.1 or WP_038049560.1 or WP_038049914.1 or WP_038050359.1 | -
3-oxoacyl-[acyl-carrier-protein] reductase (n-C16:1) | 3-oxo-cis-palm-9-eoyl-[acyl-carrier protein] + H+ + Nicotinamide adenine dinucleotide phosphate - reduced -> (R)-3-hydroxy-cis-palm-9-eoyl-[acyl-carrier protein] + Nicotinamide adenine dinucleotide phosphate | cytosol | 1.1.1.100 | WP_038046275.1 or WP_038050357.1 or WP_081799970.1 | -
3-hydroxyacyl-[acyl-carrier-protein] dehydratase (n-C16:1) | (R)-3-hydroxy-cis-palm-9-eoyl-[acyl-carrier protein] -> H2O + Trans-3-cis-9-palmitoleoyl-[acyl-carrier protein] | cytosol | 4.2.1.61 | WP_038049541.1 | -
Enoyl-[acyl-carrier-protein] reductase (NADPH) (n-C16:1) | H+ + Nicotinamide adenine dinucleotide phosphate - reduced + Trans-3-cis-9-palmitoleoyl-[acyl-carrier protein] -> Cis-hexadec-9-enoyl-[acyl-carrier protein] (n-C16:1) + Nicotinamide adenine dinucleotide phosphate | cytosol | 1.3.1.10 | - | -
D-alanine-D-alanine ligase (reversible) | 2 D-Alanine + ATP <-> ADP + D-Alanyl-D-alanine + H+ + Phosphate | cytosol | 6.3.2.4 | WP_038048238.1 or WP_038048239.1 or WP_038048970.1 | -
UDP-N-acetylmuramoyl-L-alanyl-D-glutamyl-meso-2,6-diaminopimeloyl-D-alanyl-D-alanine synthetase | D-Alanyl-D-alanine + ATP + UDP-N-acetylmuramoyl-L-alanyl-D-gamma-glutamyl-meso-2,6-diaminopimelate -> ADP + H+ + Phosphate + UDP-N-acetylmuramoyl-L-alanyl-D-glutamyl-meso-2,6-diaminopimeloyl-D-alanyl-D-alanine | cytosol | 6.3.2.10 | WP_053334736.1 | -
Phospho-N-acetylmuramoyl-pentapeptide-transferase (meso-2,6-diaminopimelate) | Undecaprenyl phosphate + UDP-N-acetylmuramoyl-L-alanyl-D-glutamyl-meso-2,6-diaminopimeloyl-D-alanyl-D-alanine -> Undecaprenyl-diphospho-N-acetylmuramoyl-L-alanyl-D-glutamyl-meso-2,6-diaminopimeloyl-D-alanyl-D-alanine + UMP | cytosol | 2.7.8.13 | - | -
UDP-N-acetylglucosamine-N-acetylmuramyl-(pentapeptide)pyrophosphoryl-undecaprenol N-acetylglucosamine transferase | UDP-N-acetyl-D-glucosamine + Undecaprenyl-diphospho-N-acetylmuramoyl-L-alanyl-D-glutamyl-meso-2,6-diaminopimeloyl-D-alanyl-D-alanine -> H+ + Undecaprenyl-diphospho-N-acetylmuramoyl-(N-acetylglucosamine)-L-ala-D-glu-meso-2,6-diaminopimeloyl-D-ala-D-ala + UDP | cytosol | 2.4.1.227 | WP_038046600.1 | -
Fatty-acid-CoA thioesterase (hexadecanoate) | H2O + Palmitoyl-CoA (n-C16:0CoA) -> Coenzyme A + H+ + Hexadecanoate (n-C16:0) | cytosol | 3.1.2.22 | WP_053334984.1 | -
Fatty-acid-CoA thioesterase (octanoate) | H2O + Octanoyl-CoA (n-C8:0CoA) -> Coenzyme A + H+ + Octanoate (n-C8:0) | cytosol | - | - | -
Fatty-acid-CoA ligase (dodecanoate transport via vectoral Co-A coupling) | ATP [cytosol] + Coenzyme A [cytosol] + Dodecanoate (n-C12:0) [periplasm] + H+ [periplasm] -> AMP [cytosol] + Dodecanoyl-CoA (n-C12:0CoA) [cytosol] + H+ [cytosol] + Diphosphate [cytosol] | several | - | - | -
Fatty-acid-CoA ligase (tetradecanoate transport via vectoral Co-A coupling) | ATP [cytosol] + Coenzyme A [cytosol] + H+ [periplasm] + Tetradecanoate (n-C14:0) [periplasm] -> AMP [cytosol] + H+ [cytosol] + Diphosphate [cytosol] + Tetradecanoyl-CoA (n-C14:0CoA) [cytosol] | several | - | - | -
Fatty-acid-CoA thioesterase (tetradecanoate) | H2O + Tetradecanoyl-CoA (n-C14:0CoA) -> Coenzyme A + H+ + Tetradecanoate (n-C14:0) | cytosol | 3.1.2.2 | WP_053334984.1 | -
Fatty-acid-CoA ligase (tetradecenoate transport via vectoral Co-A coupling) | ATP [cytosol] + Coenzyme A [cytosol] + H+ [periplasm] + Tetradecenoate (n-C14:1) [periplasm] -> AMP [cytosol] + H+ [cytosol] + Diphosphate [cytosol] + Tetradecenoyl-CoA (n-C14:1CoA) [cytosol] | several | - | - | -
Fatty-acid-CoA ligase (hexadecenoate transport via vectoral Co-A coupling) | ATP [cytosol] + Coenzyme A [cytosol] + H+ [periplasm] + Hexadecenoate (n-C16:1) [periplasm] -> AMP [cytosol] + H+ [cytosol] + Hexadecenoyl-CoA (n-C16:1CoA) [cytosol] + Diphosphate [cytosol] | several | - | - | -
Fatty-acid-CoA thioesterase (hexadecenoate) | H2O + Hexadecenoyl-CoA (n-C16:1CoA) -> Coenzyme A + H+ + Hexadecenoate (n-C16:1) | cytosol | - | WP_053334984.1 | -
Fatty-acid-CoA ligase (octadecanoate transport via vectoral Co-A coupling) | ATP [cytosol] + Coenzyme A [cytosol] + H+ [periplasm] + Octadecanoate (n-C18:0) [periplasm] -> AMP [cytosol] + H+ [cytosol] + Diphosphate [cytosol] + Stearoyl-CoA (n-C18:0CoA) [cytosol] | several | - | - | -
Glucosamine-1-phosphate N-acetyltransferase | Acetyl-CoA + D-Glucosamine 1-phosphate -> N-Acetyl-D-glucosamine 1-phosphate + Coenzyme A + H+ | cytosol | 2.3.1.157 | WP_038047583.1 or WP_081799804.1 | -
UDP-N-acetylglucosamine diphosphorylase | N-Acetyl-D-glucosamine 1-phosphate + H+ + UTP -> Diphosphate + UDP-N-acetyl-D-glucosamine | cytosol | 2.7.7.23 | WP_038047583.1 or WP_081799804.1 | -
UDP-N-acetylglucosamine 1-carboxyvinyltransferase | Phosphoenolpyruvate + UDP-N-acetyl-D-glucosamine -> Phosphate + UDP-N-acetyl-3-O-(1-carboxyvinyl)-D-glucosamine | cytosol | 2.5.1.7 | WP_081800156.1 | -
UDP-N-acetylenolpyruvoylglucosamine reductase | H+ + Nicotinamide adenine dinucleotide phosphate - reduced + UDP-N-acetyl-3-O-(1-carboxyvinyl)-D-glucosamine -> Nicotinamide adenine dinucleotide phosphate + UDP-N-acetylmuramate | cytosol | 1.3.1.98 | WP_053334670.1 | -
UDP-N-acetylmuramoyl-L-alanine synthetase | L-Alanine + ATP + UDP-N-acetylmuramate -> ADP + H+ + Phosphate + UDP-N-acetylmuramoyl-L-alanine | cytosol | 6.3.2.8 | WP_038046603.1 | -
UDP-N-acetylmuramoyl-L-alanyl-D-glutamate synthetase | ATP + D-Glutamate + UDP-N-acetylmuramoyl-L-alanine -> ADP + H+ + Phosphate + UDP-N-acetylmuramoyl-L-alanyl-D-glutamate | cytosol | 6.3.2.9 | WP_038046597.1 | -
UDP-N-acetylmuramoyl-L-alanyl-D-glutamyl-meso-2,6-diaminopimelate synthetase | Meso-2,6-Diaminoheptanedioate + ATP + UDP-N-acetylmuramoyl-L-alanyl-D-glutamate -> ADP + H+ + Phosphate + UDP-N-acetylmuramoyl-L-alanyl-D-gamma-glutamyl-meso-2,6-diaminopimelate | cytosol | 6.3.2.13 | WP_038046594.1 | -
Alpha-D-glucose cytidylyltransferase | CTP + D-Glucose 1-phosphate + H+ <-> Diphosphate + CDP-glucose | cytosol | 2.7.7.33 | - | -
CDP glucose 4 6 dehydratase | CDP-glucose -> H2O + CDP-4-dehydro-6-deoxy-D-glucose | cytosol | 4.2.1.45 | - | -
CDP 4 dehydro 6 deoxyglucose reductase | H+ + Nicotinamide adenine dinucleotide - reduced + CDP-4-dehydro-6-deoxy-D-glucose -> H2O + Nicotinamide adenine dinucleotide + CDP-4-dehydro-3-6-dideoxy-D-glucose | cytosol | - | - | -
CDP abequose synthase | H+ + Nicotinamide adenine dinucleotide - reduced + CDP-4-dehydro-3-6-dideoxy-D-glucose -> Nicotinamide adenine dinucleotide + CDP-abequose | cytosol | - | - | -
Abequosyl transferase | CDP-abequose + Undecaprenyl diphosphate galactose-rhamnose-mannose -> CDP + H+ + Undecaprenyl diphosphate galactose-rhamnose-mannose-abequose | cytosol | - | - | -
O-antigen Acetyl-Transferase | Acetyl-CoA + Undecaprenyl diphosphate galactose-rhamnose-mannose-abequose -> Coenzyme A + Undecaprenyl diphosphate galactose-rhamnose-mannose-abequose-acetyl | cytosol | - | - | -
Glucose-1-phosphate thymidylyltransferase | DTTP + D-Glucose 1-phosphate + H+ -> DTDPglucose + Diphosphate | cytosol | 2.7.7.24 | WP_053335221.1 | -
DTDPglucose 4,6-dehydratase | DTDPglucose -> DTDP-4-dehydro-6-deoxy-D-glucose + H2O | cytosol | 4.2.1.46 | WP_038048828.1 or WP_053334994.1 or WP_081800115.1 | -
DTDP-4-dehydrorhamnose 3,5-epimerase | DTDP-4-dehydro-6-deoxy-D-glucose -> DTDP-4-dehydro-6-deoxy-L-mannose | cytosol | 5.1.3.13 | WP_038050056.1 | -
DTDP-4-dehydrorhamnose reductase | DTDP-4-dehydro-6-deoxy-L-mannose + H+ + Nicotinamide adenine dinucleotide phosphate - reduced -> DTDP-L-rhamnose + Nicotinamide adenine dinucleotide phosphate | cytosol | 1.1.1.133 | - | -
Rhamnosyl transferase | DTDP-L-rhamnose + Undecaprenyl diphosphate galactose -> DTDP + H+ + Undecaprenyl diphosphate galactose-rhamnose | cytosol | - | - | -
Mannosyl transferase | GDP-D-mannose + Undecaprenyl diphosphate galactose-rhamnose -> GDP + H+ + Undecaprenyl diphosphate galactose-rhamnose-mannose | cytosol | - | - | -
UTP-glucose-1-phosphate uridylyltransferase (irreversible) | D-Glucose 1-phosphate + H+ + UTP -> Diphosphate + UDPglucose | cytosol | 2.7.7.9 | WP_038047363.1 or WP_038048826.1 | -
UDPglucose 6-dehydrogenase | H2O + 2 Nicotinamide adenine dinucleotide + UDPglucose -> 3 H+ + 2 Nicotinamide adenine dinucleotide - reduced + UDP-D-glucuronate | cytosol | 1.1.1.22 | WP_038046868.1 | -
Glutamine-fructose-6-phosphate transaminase | D-Fructose 6-phosphate + L-Glutamine -> D-Glucosamine 6-phosphate + L-Glutamate | cytosol | 2.6.1.16 | WP_038046378.1 or WP_053334891.1 | -
Phosphoglucosamine mutase | D-Glucosamine 1-phosphate <-> D-Glucosamine 6-phosphate | cytosol | 5.4.2.10 | WP_038048107.1 | -
Glutamate racemase | D-Glutamate <-> L-Glutamate | cytosol | 5.1.1.3 | WP_053334696.1 | -
Myo-inositol 1-phosphatase | H2O + 1D-myo-Inositol 1-phosphate -> Myo-Inositol + Phosphate | cytosol | 3.1.3.25 | WP_053335093.1 | -
Undecaprenyl-diphosphatase | H2O + Undecaprenyl diphosphate -> H+ + Phosphate + Undecaprenyl phosphate | cytosol | - | WP_038049497.1 | -
Undecaprenol-phosphate galactosephosphotransferase | 2 H+ + Undecaprenyl phosphate + UDPgalactose -> UMP + Undecaprenyl diphosphate galactose | cytosol | - | - | -
Undecaprenyl phosphate 4-amino-4-deoxy L-arabinose synthase | Undecaprenyl phosphate + Uridine 5''-diphospho-{beta}-4-deoxy-4-amino-L-arabinose -> Undecaprenyl phosphate-4-amino-4-deoxy-L-arabinose + UDP | cytosol | - | WP_053334827.1 | -
GDP-mannose phyrophosphatase | GDP-D-mannose + H2O -> GMP + 2 H+ + D-Mannose 1-phosphate | cytosol | 3.6.1.21 | - | -
Mannose-1-phosphate guanylyltransferase (GDP) | GDP + H+ + D-Mannose 1-phosphate -> GDP-D-mannose + Phosphate | cytosol | 2.7.7.22 | WP_038048211.1 or WP_038048576.1 or WP_053334690.1 | -

Subsystem: Cell Envelope Biosynthesis